Ribosome 30S subunit in Palleronia LCG004

Genome GCF_032931615.1 (Alphaproteobacteria); 21 of 21 orthologous groups present.

- RpsA, Ribosomal protein S1 (COG0539): RVY76_RS06290 (WP_317376532.1, 558 aa)
- RpsB, Ribosomal protein S2 (COG0052): RVY76_RS05445 (WP_317376369.1, 289 aa)
- RpsC, Ribosomal protein S3 (COG0092): RVY76_RS01535 (WP_317375342.1, 234 aa)
- RpsD, Ribosomal protein S4 or related protein (COG0522): RVY76_RS01345 (WP_317375293.1, 206 aa)
- RpsE, Ribosomal protein S5 (COG0098): RVY76_RS01600 (WP_317375361.1, 192 aa)
- RpsF, Ribosomal protein S6 (COG0360): RVY76_RS08090 (WP_317373374.1, 117 aa)
- RpsG, Ribosomal protein S7 (COG0049): RVY76_RS01485 (WP_317375332.1, 156 aa)
- RpsH, Ribosomal protein S8 (COG0096): RVY76_RS01585 (WP_317375355.1, 130 aa)
- RpsI, Ribosomal protein S9 (COG0103): RVY76_RS02865 (WP_317375708.1, 162 aa)
- RpsJ, Ribosomal protein S10 (COG0051): RVY76_RS01500 (WP_085853270.1, 106 aa)
- RpsK, Ribosomal protein S11 (COG0100): RVY76_RS01640 (WP_073128416.1, 128 aa)
- RpsL, Ribosomal protein S12 (COG0048): RVY76_RS01480 (WP_008331617.1, 123 aa)
- RpsM, Ribosomal protein S13 (COG0099): RVY76_RS01635 (WP_317375372.1, 122 aa)
- RpsN, Ribosomal protein S14 (COG0199): RVY76_RS01580 (WP_317375353.1, 101 aa)
- RpsO, Ribosomal protein S15P/S13E (COG0184): RVY76_RS10370 (WP_317373876.1, 89 aa)
- RpsP, Ribosomal protein S16 (COG0228): RVY76_RS08315 (WP_317373415.1, 127 aa)
- RpsQ, Ribosomal protein S17 (COG0186): RVY76_RS01560 (WP_317375347.1, 108 aa)
- RpsR, Ribosomal protein S18 (COG0238): RVY76_RS08095 (WP_075781999.1, 75 aa)
- RpsS, Ribosomal protein S19 (COG0185): RVY76_RS01525 (WP_317375340.1, 92 aa)
- RpsT, Ribosomal protein S20 (COG0268): RVY76_RS14465 (WP_317374920.1, 87 aa)
- RpsU, Ribosomal protein S21 (COG0828): RVY76_RS00885 (WP_009159816.1, 68 aa)
